# Chloroalkane and chloroalkene degradation - Rhizobium jaguaris
KEGG pathway rjg00625
Organism: Rhizobium jaguaris (Prokaryotes > Bacteria > Alphaproteobacteria > Rhizobium)
Genes are placed on KEGG's reference pathway by orthology. The organism may not use every step.
Class: Metabolism > Xenobiotics biodegradation and metabolism

[Reactions]
- 1,2-Dichloroethane => 2-Chloroethanol. 1,2-Dichloroethane + H2O <=> 2-Chloroethanol + Hydrochloric acid (R05284, EC 3.8.1.5). Catalysed by haloalkane dehalogenase: CCGE525_18910.
- Chloroacetaldehyde => Chloroacetic acid. Chloroacetaldehyde + NAD+ + H2O <=> Chloroacetic acid + NADH + H+ (R05286, EC 1.2.1.3). Catalysed by aldehyde dehydrogenase (NAD+): CCGE525_28095, CCGE525_30340.
- Chloroacetic acid => Glycolate. Chloroacetic acid + H2O <=> Glycolate + Hydrochloric acid (R05287, EC 3.8.1.2). Catalysed by 2-haloacid dehalogenase: CCGE525_28075.
- trans-1,3-Dichloropropene => trans-3-Chloro-2-propene-1-ol. trans-1,3-Dichloropropene + H2O <=> trans-3-Chloro-2-propene-1-ol + Hydrochloric acid (R05367, EC 3.8.1.5). Catalysed by haloalkane dehalogenase: CCGE525_18910.
- trans-3-Chloro-2-propene-1-ol => trans-3-Chloroallyl aldehyde. trans-3-Chloro-2-propene-1-ol + NAD+ <=> trans-3-Chloroallyl aldehyde + NADH + H+ (R05233, EC 1.1.1.1). Catalysed by alcohol dehydrogenase: CCGE525_06340; S-(hydroxymethyl)glutathione dehydrogenase / alcohol dehydrogenase: CCGE525_10880, CCGE525_24635; alcohol dehydrogenase, propanol-preferring: CCGE525_06340, CCGE525_33465.
- trans-3-Chloroallyl aldehyde => trans-3-Chloroacrylic acid. trans-3-Chloroallyl aldehyde + H2O <=> trans-3-Chloroacrylic acid + 2 H+ (R05237, EC 1.2.1.3). Catalysed by aldehyde dehydrogenase (NAD+): CCGE525_28095, CCGE525_30340.
- cis-1,3-Dichloropropene => cis-3-Chloro-2-propene-1-ol. cis-1,3-Dichloropropene + H2O <=> cis-3-Chloro-2-propene-1-ol + Hydrochloric acid (R05368, EC 3.8.1.5). Catalysed by haloalkane dehalogenase: CCGE525_18910.
- cis-3-Chloro-2-propene-1-ol => cis-3-Chloroallyl aldehyde. cis-3-Chloro-2-propene-1-ol + NAD+ <=> cis-3-Chloroallyl aldehyde + NADH + H+ (R05234, EC 1.1.1.1). Catalysed by alcohol dehydrogenase: CCGE525_06340; S-(hydroxymethyl)glutathione dehydrogenase / alcohol dehydrogenase: CCGE525_10880, CCGE525_24635; alcohol dehydrogenase, propanol-preferring: CCGE525_06340, CCGE525_33465.
- cis-3-Chloroallyl aldehyde => cis-3-Chloroacrylic acid. cis-3-Chloroallyl aldehyde + H2O <=> cis-3-Chloroacrylic acid + 2 H+ (R05238, EC 1.2.1.3). Catalysed by aldehyde dehydrogenase (NAD+): CCGE525_28095, CCGE525_30340.
- Acetylene => Ethylene. Acetylene + Reduced ferredoxin + 2 H+ + ATP + H2O <=> Ethylene + Oxidized ferredoxin + ADP + Orthophosphate (R05496, EC 1.18.6.1). Catalysed by nitrogenase molybdenum-iron protein alpha chain: nifD (CCGE525_35320); nitrogenase iron protein NifH: nifH (CCGE525_35315); nitrogenase molybdenum-iron protein beta chain: nifK (CCGE525_35325).
